L-histidine biosynthesis in Mucilaginibacter hurinus

Class: Amino-acid biosynthesis. Proteins placed by automatic annotation (unreviewed entries).

Sub-pathway: L-histidine from 5-phospho-alpha-D-ribose 1-diphosphate
Step 1 of 9: ATP phosphoribosyltransferase (EC 2.4.2.17). Genes: hisG (DJ568_05240, A0A367GRS0)
  1-(5-phospho-beta-D-ribosyl)-ATP + diphosphate = 5-phospho-alpha-D-ribose 1-diphosphate + ATP [RHEA:18473]
Step 3 of 9: phosphoribosyl-AMP cyclohydrolase (EC 3.5.4.19); phosphoribosyl-ATP diphosphatase (EC 3.6.1.31). Genes: hisI (DJ568_05275, A0A367GSU5)
  1-(5-phospho-beta-D-ribosyl)-5'-AMP + H2O = 1-(5-phospho-beta-D-ribosyl)-5-[(5-phospho-beta-D-ribosylamino)methylideneamino]imidazole-4-carboxamide [RHEA:20049]
  1-(5-phospho-beta-D-ribosyl)-ATP + H2O = 1-(5-phospho-beta-D-ribosyl)-5'-AMP + diphosphate + H(+) [RHEA:22828]
Step 4 of 9: 1-(5-phosphoribosyl)-5-[(5-phosphoribosylamino)methylideneamino]imidazole-4-carboxamide isomerase (EC 5.3.1.16). Genes: hisA (DJ568_05265, A0A367GTW8)
  1-(5-phospho-beta-D-ribosyl)-5-[(5-phospho-beta-D-ribosylamino)methylideneamino]imidazole-4-carboxamide = 5-[(5-phospho-1-deoxy-D-ribulos-1-ylimino)methylamino]-1-(5-phospho-beta-D-ribosyl)imidazole-4-carboxamide [RHEA:15469]
Step 5 of 9: imidazole glycerol-phosphate synthase (EC 4.3.2.10). Genes: hisF (DJ568_05270, A0A367GRS4)
  5-[(5-phospho-1-deoxy-D-ribulos-1-ylimino)methylamino]-1-(5-phospho-beta-D-ribosyl)imidazole-4-carboxamide + L-glutamine = D-erythro-1-(imidazol-4-yl)glycerol 3-phosphate + 5-amino-1-(5-phospho-beta-D-ribosyl)imidazole-4-carboxamide + L-glutamate + H(+) [RHEA:24793]
Step 5 of 9: imidazole glycerol-phosphate synthase (EC 4.3.2.10); glutaminase (EC 3.5.1.2). Genes: hisH (DJ568_05260, A0A367GRR7)
  5-[(5-phospho-1-deoxy-D-ribulos-1-ylimino)methylamino]-1-(5-phospho-beta-D-ribosyl)imidazole-4-carboxamide + L-glutamine = D-erythro-1-(imidazol-4-yl)glycerol 3-phosphate + 5-amino-1-(5-phospho-beta-D-ribosyl)imidazole-4-carboxamide + L-glutamate + H(+) [RHEA:24793]
  L-glutamine + H2O = L-glutamate + NH4(+) [RHEA:15889]
Step 6 of 9: imidazoleglycerol-phosphate dehydratase (EC 4.2.1.19); histidinol-phosphatase (EC 3.1.3.15). Genes: hisB (DJ568_05255, A0A367GUA2)
  D-erythro-1-(imidazol-4-yl)glycerol 3-phosphate = 3-(imidazol-4-yl)-2-oxopropyl phosphate + H2O [RHEA:11040]
  L-histidinol phosphate + H2O = L-histidinol + phosphate [RHEA:14465]
Step 7 of 9: histidinol-phosphate transaminase (EC 2.6.1.9). Genes: hisC (DJ568_05250, A0A367GTL3)
  L-histidinol phosphate + 2-oxoglutarate = 3-(imidazol-4-yl)-2-oxopropyl phosphate + L-glutamate [RHEA:23744]
Step 9 of 9: histidinol dehydrogenase (EC 1.1.1.23). Genes: hisD (DJ568_05245, A0A367GSC9)
  L-histidinol + 2 NAD(+) + H2O = L-histidine + 2 NADH + 3 H(+) [RHEA:20641]
